Cell wall organisation > hemicellulose > xyloglucan > biosynthesis > 1,2-alpha-fucosyltransferase (FUT)
Lonicera japonica, MapMan bin assignment (PLAZA 5.0)

Identifier: 21.2.1.1.4
Parent bin: Cell wall organisation > hemicellulose > xyloglucan > biosynthesis

Genes assigned to this bin (3):
- Lj5C108G6
- Lj5C108T8
- Lj9A466T79
